EMBL GEMs Ahrensia kielensis DSM 5890: Oxidative Phosphorylation
Organism: Ahrensia kielensis DSM 5890
15 reactions and 20 genes.
The model file names no subsystems; reactions are grouped by the subsystem or pathway that their identifiers have in BiGG, VMH, KEGG or MetaCyc, so a group may be only a fragment of its pathway.

- 2 H+ [cytosol] + 0.5 O2 [cytosol] + Ubiquinol-8 [cytosol] => H2O [cytosol] + Ubiquinone-8 [cytosol] + 2 H+ [periplasm]. Cytochrome oxidase bd (ubiquinol-8: 2 protons) (periplasm), encoded by WP_018688151.1 and WP_018688152.1.
- 2-Demethylmenaquinol 8 [cytosol] + Dimethyl sulfoxide [extracellular space] => 2-Demethylmenaquinone 8 [cytosol] + Dimethyl sulfide [extracellular space] + H2O [extracellular space]. Dimethyl sulfoxide reductase (Demethylmenaquinol 8), no gene assigned.
- Glycerol 3-phosphate + Ubiquinone-8 => Dihydroxyacetone phosphate + Ubiquinol-8 in the cytosol. Glycerol-3-phosphate dehydrogenase (ubiquinone-8), encoded by WP_041951492.1.
- Ubiquinone-8 [cytosol] + D-Glucose [periplasm] + H2O [periplasm] => Ubiquinol-8 [cytosol] + D-Gluconate [periplasm] + H+ [periplasm]. Glucose dehydrogenase (ubiquinone-8 as acceptor) (periplasm), encoded by WP_018689458.1.
- L-Lactate + Ubiquinone-8 => Pyruvate + Ubiquinol-8 in the cytosol. L-Lactate dehydrogenase (ubiquinone) (EC 1.1.2.3), encoded by WP_018688652.1.
- L-Lactate + Menaquinone 8 => Menaquinol 8 + Pyruvate in the cytosol. L-Lactate dehydrogenase (menaquinone) (EC 1.1.2.3), encoded by WP_018688652.1.
- H+ + Nicotinamide adenine dinucleotide phosphate - reduced + Ubiquinone-8 => Nicotinamide adenine dinucleotide phosphate + Ubiquinol-8 in the cytosol. NADPH Quinone Reductase (Ubiquinone-8), encoded by WP_018689465.1.
- Nicotinamide adenine dinucleotide + Nicotinamide adenine dinucleotide phosphate - reduced => Nicotinamide adenine dinucleotide - reduced + Nicotinamide adenine dinucleotide phosphate in the cytosol. NAD transhydrogenase (EC 1.6.1.3), encoded by WP_018689072.1 and WP_018689073.1.
- 5 H+ + 3 Nicotinamide adenine dinucleotide - reduced + Nitrite => 2 H2O + 3 Nicotinamide adenine dinucleotide + Ammonium in the cytosol. Nitrite Reductase (NADH) (EC 1.7.1.4), encoded by WP_018689291.1 and WP_018689292.1.
- H+ + Nicotinamide adenine dinucleotide phosphate - reduced + Ubiquinone => Nicotinamide adenine dinucleotide phosphate + Ubiquinol in the cytosol. QRr, encoded by WP_026317376.1.
- Nicotinamide adenine dinucleotide - reduced [cytosol] + Nicotinamide adenine dinucleotide phosphate [cytosol] + 2 H+ [extracellular space] => 2 H+ [cytosol] + Nicotinamide adenine dinucleotide [cytosol] + Nicotinamide adenine dinucleotide phosphate - reduced [cytosol]. NAD(P) transhydrogenase (EC 1.6.1.1), encoded by WP_018689072.1 and WP_018689073.1.
- Nicotinamide adenine dinucleotide - reduced [cytosol] + Nicotinamide adenine dinucleotide phosphate [cytosol] + 2 H+ [periplasm] => 2 H+ [cytosol] + Nicotinamide adenine dinucleotide [cytosol] + Nicotinamide adenine dinucleotide phosphate - reduced [cytosol]. NAD(P) transhydrogenase (periplasm) (EC 1.6.1.1), encoded by WP_018689072.1 and WP_018689073.1.
- H+ + Nicotinamide adenine dinucleotide phosphate - reduced + Oxidized thioredoxin => Nicotinamide adenine dinucleotide phosphate + Reduced thioredoxin in the cytosol. Thioredoxin reductase (NADPH) (EC 1.8.1.9), encoded by WP_018687277.1 or WP_018689806.1 or WP_018689886.1 or WP_018690201.1 or (WP_018687277.1 and WP_018689720.1) or (WP_018687277.1 and WP_018689806.1).
- 2 H+ [cytosol] + 2 Ferricytochrome c [cytosol] + Ubiquinol [cytosol] => 2 H+ [extracellular space] + 2 Ferrocytochrome c C42H53FeN8O6S2 [cytosol] + Ubiquinone [cytosol]. CYO1a, no gene assigned.
- 0.5 O2 + 2 Ferrocytochrome c C42H53FeN8O6S2 => H2O + 2 Ferricytochrome c in the cytosol. CYO1b, encoded by WP_018689383.1 and WP_018689384.1 and WP_018689387.1 and WP_018689388.1.

Genes: WP_018689383.1, WP_018689384.1, WP_018689387.1, WP_018689388.1, WP_018688151.1, WP_018688152.1, WP_041951492.1, WP_018689458.1, WP_018688652.1, WP_018689465.1, WP_018689072.1, WP_018689073.1, WP_018689291.1, WP_018689292.1, WP_026317376.1, WP_018687277.1, WP_018689806.1, WP_018689886.1, WP_018690201.1, WP_018689720.1